UDP-alpha-D-glucuronate biosynthesis in Flavobacterium luteum

Class: Nucleotide-sugar biosynthesis. Proteins placed by automatic annotation (unreviewed entries).

Sub-pathway: UDP-alpha-D-glucuronate from UDP-alpha-D-glucose
Step 1 of 1: UDP-glucose 6-dehydrogenase (EC 1.1.1.22). Genes: F6464_09770 (A0A7J5ADZ0)
  UDP-alpha-D-glucose + 2 NAD(+) + H2O = UDP-alpha-D-glucuronate + 2 NADH + 3 H(+) [RHEA:23596]
